Organism: Brenneria salicis ATCC 15712 = DSM 30166. Proteins placed by automatic annotation (unreviewed entries).

Sub-pathway: D-fructose 6-phosphate from N-acetylneuraminate
Step 5 of 5: glucosamine-6-phosphate deaminase (EC 3.5.99.6). Genes: nagB (DES54_10175, A0A366IE89)
  alpha-D-glucosamine 6-phosphate + H2O = beta-D-fructose 6-phosphate + NH4(+) [RHEA:12172]

Pathway: N-acetylneuraminate degradation (amino-sugar metabolism) in Brenneria salicis ATCC 15712 = DSM 30166.
